Menaquinone biosynthesis in Actinopolymorpha rutila

Class: Quinol/quinone metabolism. Proteins placed by automatic annotation (unreviewed entries).

Sub-pathway: menaquinol from 1,4-dihydroxy-2-naphthoate
Step 1 of 2: 1,4-dihydroxy-2-naphthoate polyprenyltransferase (EC 2.5.1.74). Genes: menA (F4554_005225, A0A852ZHN5)
  an all-trans-polyprenyl diphosphate + 1,4-dihydroxy-2-naphthoate + H(+) = a 2-demethylmenaquinol + CO2 + diphosphate [RHEA:26478]
Step 2 of 2: demethylmenaquinone methyltransferase (EC 2.1.1.163). Genes: menG (F4554_005216, A0A852ZKZ8)
  a 2-demethylmenaquinol + S-adenosyl-L-methionine = a menaquinol + S-adenosyl-L-homocysteine + H(+) [RHEA:42640]

Not placed at a step:
Member: o-succinylbenzoate synthase (EC 4.2.1.113). Genes: menC (F4554_005223, A0A852ZKC9)
  (1R,6R)-6-hydroxy-2-succinyl-cyclohexa-2,4-diene-1-carboxylate = 2-succinylbenzoate + H2O [RHEA:10196]
Member: 2-succinyl-5-enolpyruvyl-6-hydroxy-3-cyclohexene-1-carboxylic-acid synthase (EC 2.2.1.9). Genes: menD (F4554_005222, A0A852ZI12)
  isochorismate + 2-oxoglutarate + H(+) = 5-enolpyruvoyl-6-hydroxy-2-succinyl-cyclohex-3-ene-1-carboxylate + CO2 [RHEA:25593]
Member: 1,4-dihydroxy-2-naphthoyl-CoA synthase (EC 4.1.3.36). Genes: menB (F4554_000711, A0A852Z6R9)
  2-succinylbenzoyl-CoA + H(+) = 1,4-dihydroxy-2-naphthoyl-CoA + H2O [RHEA:26562]
Other members. Genes: F4554_001915 (A0A852Z7M6), F4554_003760 (A0A852ZHJ8)
